Organism: Ceratophyllum demersum
Source: MapMan bin assignment (PLAZA 5.0)

Genes assigned to this bin (7):
CDE07G0845 CDE07G0841 CDE04G0825 CDE02G0871 CDE04G3017 CDE12G0587 CDE01G0391

MapMan bin: Phytohormone action > signalling peptides > CRP (cysteine-rich-peptide) category > EPF/EPFL-peptide activity > EPF/EPFL-precursor polypeptide
Identifier: 11.10.2.3.1
Parent bin: Phytohormone action > signalling peptides > CRP (cysteine-rich-peptide) category > EPF/EPFL-peptide activity
